Organism: Xenopus tropicalis

Inferred computationally, by protein orthology, from the curated human pathway; names of forms and residue numbers follow that pathway's proteins.

Steps in order:

Reaction 1: Oxidative damage to the AP site
Inputs: APEX1:SSB(AP->5'-dRP)-dsDNA
Outputs: APEX1:SSB(5'-ddRP)-dsDNA
Location: nucleoplasm
Where:
  APEX1:SSB(AP->5'-dRP)-dsDNA = complex of APEX1, Ghost homologue of SSB(AP->5'-dRP)-dsDNA
  APEX1:SSB(5'-ddRP)-dsDNA = complex of APEX1, Ghost homologue of SSB(5'-ddRP)-dsDNA
Evidence (PubMed): 9214649, 7915006
Follows, from another pathway: APEX1 mediates endonucleolytic cleavage at the 5' side of the AP site
Next: step 2

Reaction 2: Recruitment of POLB to oxidatively damaged AP site
Inputs: APEX1:SSB(5'-ddRP)-dsDNA + POLB
Outputs: POLB:APEX1:SSB(5'ddRP)-dsDNA
Location: nucleoplasm
Where:
  POLB:APEX1:SSB(5'ddRP)-dsDNA = complex of APEX1:SSB(5'-ddRP)-dsDNA, POLB
Evidence (PubMed): 9207062, 9214649, 7915006
Next: step 3

Reaction 3: POLB incorporates the first 3' dNMP and displaces 5'ddRP at SSB site
Inputs: dNTP + POLB:APEX1:SSB(5'ddRP)-dsDNA
Outputs: POLB:APEX1:SSB(3'dNMP-displaced 5'ddRP)-dsDNA + PPi
Location: nucleoplasm
Catalysed by: POLB:APEX1:SSB(5'ddRP)-dsDNA, DNA-directed DNA polymerase activity (EC 2.7.7.7)
Where:
  dNTP = 2'-deoxyribonucleoside triphosphate
  POLB:APEX1:SSB(3'dNMP-displaced 5'ddRP)-dsDNA = complex of APEX1, POLB, Ghost homologue of SSB(3'dNMP-displaced 5'ddRP)-dsDNA
Evidence (PubMed): 11250913
Leads on, in another pathway, to: PARP1,PARP2 dimers and FEN1 bind POLB and displace APEX1 from damaged AP site

Members (sub-pathways included) (7): adprs, apex1, fen1, lig1, parg, parp1, polb

These steps make up the pathway: Resolution of AP sites via the multiple-nucleotide patch replacement pathway
Reactome R-XTR-110373; GO: base-excision repair, gap-filling (GO:0006287)

Parent pathway: Resolution of Abasic Sites (AP sites)
Child pathways:
- POLB-Dependent Long Patch Base Excision Repair

Evidence (PubMed): 9214649, 10460157, 11601988, 10583946, 11440997, 10559261